Organism: Erigeron canadensis
Source: MapMan bin assignment (PLAZA 5.0)

Genes assigned to this bin (3):
- ECA232G2555
- ECA248G0161
- ECA248G3263

MapMan bin: Lipid metabolism > fatty acid biosynthesis > fatty acid desaturation > delta-9 stearoyl-ACP desaturase
Identifier: 5.1.7.2
Parent bin: Lipid metabolism > fatty acid biosynthesis > fatty acid desaturation
